Pathway: Bile secretion - Castor canadensis (American beaver)
KEGG pathway ccan04976
Organism: Castor canadensis (American beaver) (Eukaryotes > Animals > Mammals > Rodents)
Derived from the reference map by orthology, which does not show that the pathway is active here.
Class: Organismal Systems > Digestive system

[Interactions and regulation (reference wiring, genes placed by orthology)]
* Cholic acid/Chenodeoxycholate/Taurocholate binds Nr1h4.
* Nr1h4 binds Rxra.
* Nr1h4 induces expression of Nr0b2, Abcb11 and Abcc2.
* Nr0b2 represses expression of Cyp7a1, Slco1a2/Slco1b3 and Slc10a1.
* Nr1h4 induces expression of Abcb4 and the complex of Slc51a + Slc51b.
* Sct activates Sctr.
* Sctr activates Gnas/109692786 [GNAS].
* Gnas/109692786 [GNAS] activates Adcy1 group (Adcy1, Adcy2, Adcy3, Adcy4, Adcy5, Adcy6, Adcy7, Adcy8, 109681681 [ADCY9], 109681696 [ADCY9]).
* Adcy1 group activates 3',5'-Cyclic AMP.
* 3',5'-Cyclic AMP activates Prkaca/Prkacb/109688701 [PKA].
* Prkaca/Prkacb/109688701 [PKA] activates Cftr.

[Genes]
* Hmgcr (109700493): 3-hydroxy-3-methylglutaryl-Coenzyme A reductase [K00021; EC 1.1.1.34]
* Cyp7a1 (109696686): cholesterol 7-alpha-monooxygenase [K00489; EC 1.14.14.23]
* Baat (109696243): bile acid-CoA:amino acid N-acyltransferase [K00659; EC 2.3.1.65, 3.1.2.27, 3.1.2.2]
* 109674726: UDP-glucuronosyltransferase 2B31-like isoform X1 [K00699; EC 2.4.1.17]
* 109674816: UDP-glucuronosyltransferase 2B4-like isoform X1 [K00699; EC 2.4.1.17]
* 109695972: UDP-glucuronosyltransferase 1-6-like isoform X1 [K00699; EC 2.4.1.17]
* 109702104: UDP-glucuronosyltransferase 2A2 isoform X1 [K00699; EC 2.4.1.17]
* 109702983: LOW QUALITY PROTEIN: UDP-glucuronosyltransferase 2B17-like [K00699; EC 2.4.1.17]
* 109703160: UDP-glucuronosyltransferase 2B4-like isoform X1 [K00699; EC 2.4.1.17]
* 109703165: UDP-glucuronosyltransferase 2B15-like [K00699; EC 2.4.1.17]
* Ephx1 (109691482): LOW QUALITY PROTEIN: epoxide hydrolase 1-like [K01253; EC 3.3.2.9]
* 109691483: epoxide hydrolase 1 [K01253; EC 3.3.2.9]
* Fxyd2 (109697518): sodium/potassium-transporting ATPase subunit gamma [K01538]
* Atp1a1 (109681948): sodium/potassium-transporting ATPase subunit alpha-1 [K01539; EC 7.2.2.13]
* Atp1a3 (109688512): sodium/potassium-transporting ATPase subunit alpha-3 isoform X1 [K01539; EC 7.2.2.13]
* Atp1a4 (109690073): sodium/potassium-transporting ATPase subunit alpha-4 isoform X1 [K01539; EC 7.2.2.13]
* Atp1a2 (109690076): sodium/potassium-transporting ATPase subunit alpha-2 isoform X1 [K01539; EC 7.2.2.13]
* Atp1b2 (109674190): sodium/potassium-transporting ATPase subunit beta-2 isoform X1 [K01540]
* Atp1b1 (109687402): sodium/potassium-transporting ATPase subunit beta-1 [K01540]
* Atp1b4 (109698509): protein ATP1B4 isoform X1 [K01540]
* Atp1b3 (109699815): sodium/potassium-transporting ATPase subunit beta-3 [K01540]
* Slco1a2 (109682207): solute carrier organic anion transporter family member 1A2 [K03460]
* Prkaca (109681298): cAMP-dependent protein kinase catalytic subunit alpha [K04345; EC 2.7.11.11]
* 109688701: cAMP-dependent protein kinase catalytic subunit beta [K04345; EC 2.7.11.11]
* Prkacb (109688706): cAMP-dependent protein kinase catalytic subunit beta-like [K04345; EC 2.7.11.11]
* Sctr (109699411): secretin receptor [K04588]
* Gnas (109692784): guanine nucleotide-binding protein G(s) subunit alpha isoforms XLas isoform X1 [K04632]
* 109692786: guanine nucleotide-binding protein G(s) subunit alpha [K04632]
* Kcnn2 (109687969): small conductance calcium-activated potassium channel protein 2 isoform X1 [K04943]
* Cftr (109679300): cystic fibrosis transmembrane conductance regulator [K05031; EC 5.6.1.6]
* Slco1b3 (109682212): solute carrier organic anion transporter family member 1B3 [K05043]
* Sct (109698027): secretin [K05263]
* Abcb1 (109689162): multidrug resistance protein 1 isoform X1 [K05658; EC 7.6.2.2]
* Abcb1 (109689163): LOW QUALITY PROTEIN: multidrug resistance protein 1-like [K05658; EC 7.6.2.2]
* Abcb4 (109689161): LOW QUALITY PROTEIN: phosphatidylcholine translocator ABCB4-like [K05659; EC 7.6.2.2]
* Abcb11 (109689227): LOW QUALITY PROTEIN: bile salt export pump [K05664]
* Abcc2 (109681482): canalicular multispecific organic anion transporter 1 [K05666]
* Abcc3 (109681502): canalicular multispecific organic anion transporter 2 isoform X1 [K05667]
* Abcc4 (109698762): multidrug resistance-associated protein 4 isoform X1 [K05673]
* 109674355: ATP-binding cassette sub-family G member 2-like [K05681]
* 109679387: ATP-binding cassette sub-family G member 3-like [K05681]
* 109687266: ATP-binding cassette sub-family G member 2-like isoform X1 [K05681]
* 109687267: ATP-binding cassette sub-family G member 2-like [K05681]
* Abcg5 (109700492): ATP-binding cassette sub-family G member 5 [K05683]
* Abcg8 (109700491): ATP-binding cassette sub-family G member 8 [K05684]
* Slc9a1 (109698756): sodium/hydrogen exchanger 1 [K05742]
* Slc2a1 (109674851): solute carrier family 2, facilitated glucose transporter member 1 [K07299]
* Adcy1 (109694874): LOW QUALITY PROTEIN: adenylate cyclase type 1 [K08041; EC 4.6.1.1]
* Adcy2 (109695818): adenylate cyclase type 2 isoform X1 [K08042; EC 4.6.1.1]
* Adcy3 (109685686): LOW QUALITY PROTEIN: adenylate cyclase type 3 [K08043; EC 4.6.1.1]
* Adcy4 (109685852): adenylate cyclase type 4 isoform X1 [K08044; EC 4.6.1.1]
* Adcy5 (109701078): adenylate cyclase type 5 [K08045; EC 4.6.1.1]
* Adcy6 (109686365): LOW QUALITY PROTEIN: adenylate cyclase type 6 [K08046; EC 4.6.1.1]
* Adcy7 (109698373): LOW QUALITY PROTEIN: adenylate cyclase type 7 [K08047; EC 4.6.1.1]
* Adcy8 (109678665): LOW QUALITY PROTEIN: adenylate cyclase type 8 [K08048; EC 4.6.1.1]
* 109681681: adenylate cyclase type 9-like [K08049; EC 4.6.1.1]
* 109681696: adenylate cyclase type 9 [K08049; EC 4.6.1.1]
* Slc22a1 (109682989): LOW QUALITY PROTEIN: solute carrier family 22 member 1 [K08198]
* Slc22a7 (109682139): solute carrier family 22 member 7 [K08204]
* Slc22a8 (109679949): solute carrier family 22 member 8 [K08205]
* Rxra (109695052): retinoid X receptor alpha [K08524]
* Nr1h4 (109701839): farnesoid X receptor [K08537]
* Nr0b2 (109698735): nuclear receptor subfamily 0 group B member 2 [K08563]
* Slc27a5 (109683037): bile acyl-CoA synthetase isoform X1 [K08748; EC 6.2.1.7]
* Aqp1 (109697011): aquaporin-1 [K09864]
* Aqp4 (109695631): aquaporin-4 isoform X1 [K09866]
* Aqp8 (109699803): aquaporin-8 [K09869]
* Aqp9 (109699729): aquaporin-9 isoform X1 [K09877]
* 109675537: LOW QUALITY PROTEIN: bile salt sulfotransferase-like [K11822; EC 2.8.2.14]
* Slc9a3 (109693454): sodium/hydrogen exchanger 3 isoform X1 [K12040]
* Ldlr (109692527): LOW QUALITY PROTEIN: low-density lipoprotein receptor [K12473]
* Slc4a4 (109695106): electrogenic sodium bicarbonate cotransporter 1 [K13575]
* Slc4a2 (109694451): LOW QUALITY PROTEIN: anion exchange protein 2 [K13855]
* Slc4a5 (109676645): electrogenic sodium bicarbonate cotransporter 4 [K13857]
* Scarb1 (109700549): scavenger receptor class B member 1 isoform X1 [K13885]
* Slc10a1 (109685998): sodium/bile acid cotransporter [K14341]
* Slc10a2 (109676116): ileal sodium/bile acid cotransporter [K14342]
* Nceh1 (109683464): neutral cholesterol ester hydrolase 1 [K14349; EC 3.1.1.-]
* Slc51a (109694508): organic solute transporter subunit alpha [K14360]
* Slc51b (109692331): organic solute transporter subunit beta [K14361]
* Ca2 (109696006): carbonic anhydrase 2 [K18245; EC 4.2.1.1]
